Organism: Zea mays
Source: MapMan bin assignment (MapMan store resource 537)

Genes assigned to this bin (3):
- LOC100279517 (LRR receptor-like serine/threonine-protein kinase GSO1)
- LOC100382055 (uncharacterized LOC100382055)
- LOC103630101 (LRR receptor-like serine/threonine-protein kinase GSO1)

MapMan bin: Phytohormone action > signalling peptides > NCRP (non-cysteine-rich-peptide) category > CIF-peptide activity > CIF/TWS1-peptide receptor (GSO)
Identifier: 11.10.1.4.3
Parent bin: Phytohormone action > signalling peptides > NCRP (non-cysteine-rich-peptide) category > CIF-peptide activity
